Organism: Glycine max
Source: MapMan bin assignment (MapMan store resource 533)

Genes assigned to this bin (2):
- LOC100789385 (probable manganese-transporting ATPase PDR2)
- LOC100807022 (probable manganese-transporting ATPase PDR2)

MapMan bin: Solute transport > primary active transport > P-type ATPase superfamily > P5 family > P5-type cation-transporting ATPase (MIA)
Identifier: 24.1.2.5.1
Parent bin: Solute transport > primary active transport > P-type ATPase superfamily > P5 family
